Organism: Dufourea novaeangliae. Proteins placed by automatic annotation (unreviewed entries).

Sub-pathway: 5-phospho-alpha-D-ribose 1-diphosphate from D-ribose 5-phosphate (route I)
Step 1 of 1: ribose-phosphate diphosphokinase (EC 2.7.6.1). Genes: WN55_09293 (A0A154P910)
  D-ribose 5-phosphate + ATP = 5-phospho-alpha-D-ribose 1-diphosphate + AMP + H(+) [RHEA:15609]

Pathway: 5-phospho-alpha-D-ribose 1-diphosphate biosynthesis (metabolic intermediate biosynthesis) in Dufourea novaeangliae.
